MapMan bin: RNA biosynthesis > RNA polymerase II-dependent transcription > transcription initiation
Species: Lolium perenne
Database: MapMan bin assignment (PLAZA 5.0)
Identifier: 15.3.3
Parent bin: RNA biosynthesis > RNA polymerase II-dependent transcription
Child terms with annotated genes: RNA biosynthesis > RNA polymerase II-dependent transcription > transcription initiation > TFIIa basal transcription factor heterodimer (3); RNA biosynthesis > RNA polymerase II-dependent transcription > transcription initiation > basal transcription factor (TFIIb) (1); RNA biosynthesis > RNA polymerase II-dependent transcription > transcription initiation > TFIIe basal transcription factor heterodimer (4); RNA biosynthesis > RNA polymerase II-dependent transcription > transcription initiation > TFIIf basal transcription factor heterodimer (5); RNA biosynthesis > RNA polymerase II-dependent transcription > transcription initiation > TFIIh basal transcription factor complex (14); RNA biosynthesis > RNA polymerase II-dependent transcription > transcription initiation > TATA box-binding protein (TBP) regulation (4); RNA biosynthesis > RNA polymerase II-dependent transcription > transcription initiation > SNAP snRNA transcription factor complex (5)

RNA biosynthesis > RNA polymerase II-dependent transcription > transcription initiation > TFIIa basal transcription factor heterodimer (3):
V3.Lp_chr1_0G692, V3.Lp_chr1_0G6194, V3.Lp_chr3_0G25196

RNA biosynthesis > RNA polymerase II-dependent transcription > transcription initiation > basal transcription factor (TFIIb) (1):
- V3.Lp_chr5_0G17396

RNA biosynthesis > RNA polymerase II-dependent transcription > transcription initiation > TFIIe basal transcription factor heterodimer (4):
- V3.Lp_chr2_0G24066
- V3.Lp_chr3_0G15348
- V3.Lp_chr3_0G476
- V3.Lp_chr3_0G5614

RNA biosynthesis > RNA polymerase II-dependent transcription > transcription initiation > TFIIf basal transcription factor heterodimer (5):
- V3.Lp_chr3_0G19668
- V3.Lp_chr4_0G23166
- V3.Lp_chr3_0G19548
- V3.Lp_chr1_0G17296
- V3.Lp_chr1_0G6622

RNA biosynthesis > RNA polymerase II-dependent transcription > transcription initiation > TFIIh basal transcription factor complex (14):
V3.Lp_chr4_0G3776, V3.Lp_chr1_0G748, V3.Lp_chr4_0G6046, V3.Lp_chr7_0.1G6496, V3.Lp_chr6_0G9566, V3.Lp_chr4_0G28958, V3.Lp_chr7_0.1G1330, V3.Lp_chr3_0G15090, V3.Lp_chr3_0G8162, V3.Lp_chr1_0G3370, V3.Lp_chr4_0G19360, V3.Lp_chr4_0G19342, V3.Lp_chr7_0.1G6656, V3.Lp_chr3_0G8156

RNA biosynthesis > RNA polymerase II-dependent transcription > transcription initiation > TATA box-binding protein (TBP) regulation (4):
- V3.Lp_chr1_0G16530
- V3.Lp_chr1_0G19878
- V3.Lp_chr4_0G16402
- V3.Lp_chr7_0.1G6094

RNA biosynthesis > RNA polymerase II-dependent transcription > transcription initiation > SNAP snRNA transcription factor complex (5):
V3.Lp_chr1_0G9546, V3.Lp_chr2_0G12186, V3.Lp_chr3_0G22320, V3.Lp_chr5_0G1414, V3.Lp_chr5_0G16648
